EMBL GEMs Cellulosilyticum ruminicola JCM 14822: Carbohydrates and related molecules
Organism: Cellulosilyticum ruminicola JCM 14822
6 reactions and 3 genes.
The model file names no subsystems; reactions are grouped by the subsystem or pathway that their identifiers have in BiGG, VMH, KEGG or MetaCyc, so a group may be only a fragment of its pathway.

1. Beta glucosidase  cellobiose (BG_CELLB), EC 3.2.1.21, 3.2.1.74
   H2O + Cellobiose => 2 D-Glucose  (extracellular space)
   Genes: WP_054743611.1

2. Beta glucosidase  methyl alpha D glucoside (BG_MADG), EC 3.2.1.21
   H2O + Alpha Methyl D glucoside => D-Glucose + Methanol  (extracellular space)
   Genes: WP_054743611.1

3. Beta glucosidase (BG_MBDG), EC 3.2.1.21
   H2O + Beta Methylglucoside => D-Glucose + Methanol  (extracellular space)
   Genes: WP_054743611.1

4. Alpha N arabinofuranosidase (LAAF)
   3 H2O + Alpha L Arabinan => 3 L-Arabinose  (extracellular space)
   Genes: WP_054739966.1

5. Methyl cis aconitase (MCA)
   2-Methylcitrate <=> Methylisocitrate  (cytosol)

6. Salicin 6 phosphate glucohydrolase (S6PG), EC 3.2.1.86
   H2O + Salicin 6-phosphate => D-Glucose 6-phosphate + 2 Hydroxymethyl phenol  (cytosol)
   Genes: WP_054742750.1

Genes: WP_054743611.1, WP_054739966.1, WP_054742750.1